One subsystem of 1852372.3 (emmamglass/ProbioticsAndWomensHealth), a genome-scale metabolic model of Varibaculum massiliense: 3 reactions and 3 genes.
The model file names no subsystems; reactions are grouped by the subsystem or pathway that their identifiers have in BiGG, VMH, KEGG or MetaCyc, so a group may be only a fragment of its pathway.
Gene identifiers with a prefix, such as sti:Sthe_2803, appear to be sequence matches in KEGG and can belong to other species.

1. 5-Oxopent-3-ene-1,2,5-tricarboxylate carboxy-lyase, EC 4.1.1.68
   H+ + 5-Carboxy-2-oxohept-3-enedioate → CO2 + 2-Hydroxyhepta-2,4-dienedioate  (cytosol)
   Genes: sti:Sthe_2803

2. rxn02885, EC 5.3.2.M1, 5.3.3.-
   2-Oxohept-3-enedioate ⇌ 2-Hydroxyhepta-2,4-dienedioate  (cytosol)
   Genes: sti:Sthe_2803

3. 3,4-Dihydroxyphenylglycolaldehyde Reductase, EC 1.1.1.1
   3,4-Dihydroxymandelaldehyde + NADH + H+ ⇌ 3,4-Dihydroxyphenylethyleneglycol + NAD  (cytosol)
   Genes: hya:HY04AAS1_1631 or jde:Jden_1798

Subsystem: Tyrosine metabolism